Aerobic respiration and respiratory electron transport

Organism: Xenopus tropicalis
Source: Reactome R-XTR-1428517; GO: metabolic process (GO:0008152)

Inferred computationally, by protein orthology, from the curated human pathway; names of forms and residue numbers follow that pathway's proteins.

Part of: Metabolism
Contains the pathways:
- Pyruvate metabolism
- Citric acid cycle (TCA cycle)
- Mitochondrial Uncoupling
- Respiratory electron transport
- Interconversion of 2-oxoglutarate and 2-hydroxyglutarate

Participating genes (sub-pathways included) (132): COX1, COX2, COX3, ND1, ND2, ND3, ND4, ND5, ND6, acad9, aco2, coa1, coq10a, cox4i1, cox5a, cox5b, cox6a1, cox6a2, cox6c, cox7a2, cox7a2l, cs, cycs, d2hgdh, dlat, dld, dlst, ecsit, etfa, etfb, etfdh, fahd1, foxred1, fxn, got1, gpt, gstz1, hagh, hccs, higd1a, hscb, hspa9, idh2, isca1, isca2, iscu, kgd4, l2hgdh, ldha, ldhb, lyrm4, lyrm7, mdh1, mdh2, me2, me3, ndufa10, ndufa11, ndufa12, ndufa13, ndufa2, ndufa3, ndufa5, ndufa6, ndufa7, ndufa8, ndufa9, ndufab1, ndufaf1, ndufaf3, ndufaf4, ndufaf5, ndufaf7, ndufb1, ndufb10, ndufb2, ndufb4, ndufb5, ndufb6, ndufb7, ndufb9, ndufc2, ndufs2, ndufs3, ndufs4, ndufs6, ndufs7, ndufs8, ndufv1, ndufv2, ndufv3, nfs1, nnt, nubpl, ogdh, pdha1, pdhb, pdhx, pdk1, pdk3, pdk4, pdp1, pdpr, pkm, pm20d1, sdha, sdhaf1, sdhaf2, sdhaf3, sdhaf4, sdhb, sdhc, sdhd, sfxn4, sirt4, slc25a11, slc25a12, slc25a13, slc25a18, slc25a27, slc25a4, sucla2, suclg1, suclg2, timmdc1, tmem126a, tmem186, trap1, ucp1, ucp2, uqcrfs1, vdac1